One subsystem of Gut microbiome atlas model msp_1718, a genome-scale metabolic model of unclassified Blautia (metagenomic species pangenome msp_1718): 15 reactions.
The model file names no subsystems; reactions are grouped by the subsystem or pathway that their identifiers have in BiGG, VMH, KEGG or MetaCyc, so a group may be only a fragment of its pathway.

1. L-Serine hydro-lyase (adding indoleglycerol-phosphate), EC 4.2.1.20
   L-Serine + indol → H2O + L-Tryptophan  (cytosol)

2. L-Arogenate hydro-lyase (decarboxylating), EC 4.2.1.51, 4.2.1.91
   H+ + Pretyrosine → H2O + CO2 + L-Phenylalanine  (cytosol)

3. Phosphoenolpyruvate:D-erythrose-4-phosphate, EC 2.5.1.54, 4.1.2.15
   H2O + Phosphoenolpyruvate + D-Erythrose4-phosphate → Phosphate + H+ + DAHP  (cytosol)

4. 2-Dehydro-3-deoxy-D-arabino-heptonate 7-phosphate phosphate-lyase, EC 4.2.3.4, 4.6.1.3
   DAHP → Phosphate + H+ + 5-Dehydroquinate  (cytosol)

5. 3-Dehydroquinate hydro-lyase, EC 4.2.1.10
   5-Dehydroquinate → H2O + 3-Dehydroshikimate  (cytosol)

6. Shikimate:NADP+ 5-oxidoreductase, EC 1.1.1.25, 1.1.1.282
   NADP + Shikimate ⇌ NADPH + H+ + 3-Dehydroshikimate  (cytosol)

7. (1S,2R)-1-C-(indol-3-yl)glycerol 3-phosphate, EC 4.1.2.8, 4.2.1.20
   Glyceraldehyde3-phosphate + indol → Indoleglycerol phosphate  (cytosol)

8. ATP:shikimate 3-phosphotransferase, EC 2.7.1.71
   ATP + Shikimate → ADP + 3-phosphoshikimate  (cytosol)

9. Phosphoenolpyruvate:3-phosphoshikimate, EC 2.5.1.19
   Phosphoenolpyruvate + 3-phosphoshikimate ⇌ Phosphate + H+ + 5-O--1-Carboxyvinyl-3-phosphoshikimate  (cytosol)

10. 5-O-(1-Carboxyvinyl)-3-phosphoshikimate phosphate-lyase, EC 4.2.3.5
   5-O--1-Carboxyvinyl-3-phosphoshikimate → Phosphate + H+ + Chorismate  (cytosol)

11. Chorismate pyruvate-lyase (amino-accepting), EC 4.1.3.27
   NH3 + Chorismate → H2O + Pyruvate + H+ + Anthranilate  (cytosol)

12. Chorismate pyruvate-lyase (amino-accepting), EC 4.1.3.27
   L-Glutamine + Chorismate → Pyruvate + L-Glutamate + H+ + Anthranilate  (cytosol)

13. Chorismate pyruvatemutase, EC 5.4.99.5
   Chorismate → Prephenate  (cytosol)

14. Prephenate hydro-lyase (decarboxylating), EC 4.2.1.51, 4.2.1.91
   H+ + Prephenate → H2O + CO2 + Phenylpyruvate  (cytosol)

15. Prephenate:NAD+ oxidoreductase(decarboxylating), EC 1.3.1.12, 1.3.1.43, 1.3.1.52
   NAD + Prephenate → NADH + CO2 + p-hydroxyphenylpyruvate  (cytosol)

Subsystem: Phenylalanine, tyrosine and tryptophan biosynthesis